Arginine biosynthesis in Acididesulfobacillus acetoxydans

Genome GCF_902729405.1 (Clostridia); 12 of 12 orthologous groups present.

- ArgA, N-acetylglutamate synthase (COG1246; EC 2.3.1.1): MNU25_RS08730 (WP_240984716.1, 212 aa)
  L-glutamate + acetyl-CoA = N-acetyl-L-glutamate + CoA + H(+)
- ArgJ, Glutamate N-acetyltransferase (ornithine transacetylase) (COG1364; EC 2.3.1.1;EC 2.3.1.35): MNU25_RS04505 (WP_240986724.1, 455 aa)
  L-glutamate + acetyl-CoA = N-acetyl-L-glutamate + CoA + H(+); N(2)-acetyl-L-ornithine + L-glutamate = N-acetyl-L-glutamate + L-ornithine
- ArgB, N-acetylglutamate kinase (COG0548; EC 2.7.2.8): MNU25_RS04510 (WP_240983973.1, 297 aa)
  N-acetyl-L-glutamate + ATP = N-acetyl-L-glutamyl 5-phosphate + ADP
- ArgC, N-acetyl-gamma-glutamylphosphate reductase (COG0002; EC 1.2.1.38): MNU25_RS04500 (WP_240983972.1, 342 aa)
  N-acetyl-L-glutamate 5-semialdehyde + phosphate + NADP(+) = N-acetyl-L-glutamyl 5-phosphate + NADPH + H(+)
- ArgD, Acetylornithine aminotransferase (COG0160; EC 2.6.1.11): MNU25_RS08220 (WP_240984621.1, 437 aa), MNU25_RS15700 (WP_240985924.1, 448 aa), MNU25_RS19585 (WP_240986601.1, 448 aa)
  N(2)-acetyl-L-ornithine + 2-oxoglutarate = N-acetyl-L-glutamate 5-semialdehyde + L-glutamate
- ArgD, Acetylornithine aminotransferase (COG4992; EC 2.6.1.11;EC 2.6.1.17): MNU25_RS04515 (WP_240983974.1, 402 aa), MNU25_RS19605 (WP_240986604.1, 451 aa)
  N(2)-acetyl-L-ornithine + 2-oxoglutarate = N-acetyl-L-glutamate 5-semialdehyde + L-glutamate; N-succinyl-(2S,6S)-2,6-diaminopimelate + 2-oxoglutarate = (S)-2-succinylamino-6-oxoheptanedioate + L-glutamate
- ArgE, Acetylornithine deacetylase (COG0624; EC 3.5.1.16): MNU25_RS07630 (WP_240986766.1, 399 aa), MNU25_RS08150 (WP_240984609.1, 390 aa), MNU25_RS11785 (WP_240985254.1, 392 aa), MNU25_RS13815 (WP_240985595.1, 459 aa), MNU25_RS15990 (WP_240985975.1, 475 aa), MNU25_RS17700 (WP_240986907.1, 414 aa)
  N(2)-acetyl-L-ornithine + H2O = L-ornithine + acetate
- CarA, Carbamoylphosphate synthase small subunit (COG0505; EC 6.3.5.5): MNU25_RS04520 (WP_240983975.1, 521 aa), MNU25_RS17005 (WP_240986155.1, 392 aa)
  hydrogencarbonate + L-glutamine + 2 ATP + H2O = carbamoyl phosphate + L-glutamate + 2 ADP + phosphate + 2 H(+)
- CarB, Carbamoylphosphate synthase large subunit (COG0458; EC 6.3.5.5): MNU25_RS04525 (WP_240983976.1, 1065 aa), MNU25_RS14730 (WP_240985755.1, 395 aa), MNU25_RS17000 (WP_240986154.1, 1058 aa)
  hydrogencarbonate + L-glutamine + 2 ATP + H2O = carbamoyl phosphate + L-glutamate + 2 ADP + phosphate + 2 H(+)
- ArgF, Ornithine carbamoyltransferase (COG0078; EC 2.1.3.3): MNU25_RS04535 (WP_240986725.1, 314 aa), MNU25_RS17695 (WP_240986275.1, 335 aa)
  carbamoyl phosphate + L-ornithine = L-citrulline + phosphate + H(+)
- ArgG, Argininosuccinate synthase (COG0137; EC 6.3.4.5): MNU25_RS04540 (WP_240983978.1, 401 aa)
  L-citrulline + L-aspartate + ATP = 2-(N(omega)-L-arginino)succinate + AMP + diphosphate + H(+)
- ArgH, Argininosuccinate lyase (COG0165; EC 4.3.2.1): MNU25_RS04545 (WP_240983979.1, 460 aa)
  2-(N(omega)-L-arginino)succinate = fumarate + L-arginine
